Organism: Brenneria rubrifaciens. Proteins placed by automatic annotation (unreviewed entries).

Sub-pathway: precorrin-2 from uroporphyrinogen III
Step 1 of 1: uroporphyrinogen-III C-methyltransferase (EC 2.1.1.107); sirohydrochlorin ferrochelatase (EC 4.99.1.4); precorrin-2 dehydrogenase (EC 1.3.1.76). Genes: cobA (EH207_13520, A0A4P8R1B7)
  uroporphyrinogen III + 2 S-adenosyl-L-methionine = precorrin-2 + 2 S-adenosyl-L-homocysteine + H(+) [RHEA:32459]
  siroheme + 2 H(+) = sirohydrochlorin + Fe(2+) [RHEA:24360]
  precorrin-2 + NAD(+) = sirohydrochlorin + NADH + 2 H(+) [RHEA:15613]

Pathway: siroheme biosynthesis (porphyrin-containing compound metabolism) in Brenneria rubrifaciens.
